Solute transport > carrier-mediated transport > CDF superfamily > CaCA family
Zostera marina, MapMan bin assignment (PLAZA 5.0)

Identifier: 24.2.9.1
Parent bin: Solute transport > carrier-mediated transport > CDF superfamily
Child terms with annotated genes: Solute transport > carrier-mediated transport > CDF superfamily > CaCA family > cation antiporter (CAX) (6); Solute transport > carrier-mediated transport > CDF superfamily > CaCA family > cation:calcium cation exchanger (CCX) (3); Solute transport > carrier-mediated transport > CDF superfamily > CaCA family > cation exchanger (NCL/EF-CAX) (2)

Solute transport > carrier-mediated transport > CDF superfamily > CaCA family > cation antiporter (CAX) (6):
Zosma05g21890 Zosma03g36320 Zosma05g21910 Zosma02g20240 Zosma02g03290 Zosma01g10160

Solute transport > carrier-mediated transport > CDF superfamily > CaCA family > cation:calcium cation exchanger (CCX) (3):
Zosma01g20660 Zosma02g19990 Zosma05g32890

Solute transport > carrier-mediated transport > CDF superfamily > CaCA family > cation exchanger (NCL/EF-CAX) (2):
- Zosma01g22450
- Zosma06g26160
